IMP biosynthesis via salvage pathway in Ruminococcus callidus ATCC 27760

Class: Purine metabolism. Proteins placed by automatic annotation (unreviewed entries).

Sub-pathway: IMP from hypoxanthine
Step 1 of 1: hypoxanthine phosphoribosyltransferase (EC 2.4.2.8). Genes: RUMCAL_02423 (U2LZD2)
  IMP + diphosphate = hypoxanthine + 5-phospho-alpha-D-ribose 1-diphosphate [RHEA:17973]
  GMP + diphosphate = guanine + 5-phospho-alpha-D-ribose 1-diphosphate [RHEA:25424]
